UDP-N-acetyl-alpha-D-glucosamine biosynthesis in Morella rubra

Class: Nucleotide-sugar biosynthesis. Proteins placed by automatic annotation (unreviewed entries).

Sub-pathway: N-acetyl-alpha-D-glucosamine 1-phosphate from alpha-D-glucosamine 6-phosphate (route I)
Step 1 of 2: glucosamine-phosphate N-acetyltransferase (EC 2.3.1.4). Genes: CJ030_MR0G007933 (A0A6A1UP71), CJ030_MR8G021852 (A0A6A1UWN2)
  D-glucosamine 6-phosphate + acetyl-CoA = N-acetyl-D-glucosamine 6-phosphate + CoA + H(+) [RHEA:10292]
Step 2 of 2: phosphoacetylglucosamine mutase (EC 5.4.2.3). Genes: CJ030_MR4G010925 (A0A6A1VSH4)
  N-acetyl-alpha-D-glucosamine 1-phosphate = N-acetyl-D-glucosamine 6-phosphate [RHEA:23804]

Not placed at a step:
Other members. Genes: CJ030_MR3G002709 (A0A6A1VX77)
